Photosynthesis > photophosphorylation > chlororespiration > NADH dehydrogenase-like (NDH) complex > subcomplex A > component NdhM
Tarenaya hassleriana, MapMan bin assignment (PLAZA 5.0)

Identifier: 1.1.8.1.2.6
Parent bin: Photosynthesis > photophosphorylation > chlororespiration > NADH dehydrogenase-like (NDH) complex > subcomplex A

Genes assigned to this bin (1):
- THA.LOC104808254
